# Integrated stress response (ISR) signaling pathway - Jeongeupia wiesaeckerbachi
KEGG pathway jwk04156
Organism: Jeongeupia wiesaeckerbachi (Prokaryotes > Bacteria > Betaproteobacteria > Jeongeupia)
Genes are placed on KEGG's reference pathway by orthology. The organism may not use every step.
Only part of this genome's gene assignments is listed here.
Class: Cellular Processes > Cell growth and death

[Genes]
dnaK (R0382_001840): molecular chaperone DnaK [K04043]
groL (R0382_001678): chaperonin GroEL [K04077; EC 5.6.1.7]
htpG (R0382_002160): molecular chaperone HtpG [K04079]
